# Coenzyme metabolism > tetrahydrofolate metabolism > tetrahydrofolate deformylase (PURU)

Organism: Oryza sativa ssp. japonica
Source: MapMan bin assignment (PLAZA 5.0)

Genes assigned to this bin (1):
- LOC4331294 (formyltetrahydrofolate deformylase 2, mitochondrial)

Identifier: 7.5.9
Parent bin: Coenzyme metabolism > tetrahydrofolate metabolism
